# Protein modification > glycosylation > N-linked glycosylation > dolichol-phosphate biosynthesis

Organism: Glycine max
Source: MapMan bin assignment (PLAZA 5.0)

Protein modification > glycosylation > N-linked glycosylation > dolichol-phosphate biosynthesis > polyprenol reductase (PPRD) (1):
- LOC100814660 (polyprenol reductase 2)

Protein modification > glycosylation > N-linked glycosylation > dolichol-phosphate biosynthesis > dehydro-dolichyl diphosphate synthase (DPS) (3):
- LOC100801810 (dehydrodolichyl diphosphate synthase 2)
- LOC100789922 (dehydrodolichyl diphosphate synthase 2)
- LOC100815256 (dehydrodolichyl diphosphate synthase 2)

Protein modification > glycosylation > N-linked glycosylation > dolichol-phosphate biosynthesis > cis-prenyltransferase (LEW1) (2):
LOC100796301 LOC100800068

Protein modification > glycosylation > N-linked glycosylation > dolichol-phosphate biosynthesis > dolichol kinase (DOK) (2):
LOC100799242 LOC100793756

Identifier: 18.1.1.1
Parent bin: Protein modification > glycosylation > N-linked glycosylation
Child terms with annotated genes: Protein modification > glycosylation > N-linked glycosylation > dolichol-phosphate biosynthesis > polyprenol reductase (PPRD) (1); Protein modification > glycosylation > N-linked glycosylation > dolichol-phosphate biosynthesis > dehydro-dolichyl diphosphate synthase (DPS) (3); Protein modification > glycosylation > N-linked glycosylation > dolichol-phosphate biosynthesis > cis-prenyltransferase (LEW1) (2); Protein modification > glycosylation > N-linked glycosylation > dolichol-phosphate biosynthesis > dolichol kinase (DOK) (2)
